# Glyoxylate and dicarboxylate metabolism - Euzebya pacifica
KEGG pathway euz00630
Organism: Euzebya pacifica (Prokaryotes > Bacteria > Actinomycetota > Euzebya)
The steps and any description are KEGG's general ones. This genome's genes are matched to them by orthology.
Class: Metabolism > Carbohydrate metabolism

Ethylmalonyl pathway (module M00373, partly present)
(1) Acetyl-CoA => Acetoacetyl-CoA. 2 Acetyl-CoA <=> CoA + Acetoacetyl-CoA (R00238, EC 2.3.1.16, 2.3.1.9). Catalysed by acetyl-CoA C-acetyltransferase: DVS28_a0636, DVS28_a1375, DVS28_a1535, DVS28_a1656, DVS28_a2017, DVS28_a2045, DVS28_a3729, DVS28_a4203, DVS28_a4683.
(2) Acetoacetyl-CoA => (R)-3-Hydroxybutanoyl-CoA. Reaction R01977. No gene is listed for this step.
(3) (R)-3-Hydroxybutanoyl-CoA => Crotonoyl-CoA. Reaction R03027. No gene is listed for this step.
(4) Crotonoyl-CoA => (2S)-Ethylmalonyl-CoA. Reaction R09291. No gene is listed for this step.
(5) (2S)-Ethylmalonyl-CoA <=> (2R)-Ethylmalonyl-CoA (R09979, EC 5.1.99.1). Catalysed by methylmalonyl-CoA/ethylmalonyl-CoA epimerase: DVS28_a3736, DVS28_a4273.
(6) (2R)-Ethylmalonyl-CoA <=> (2S)-Methylsuccinyl-CoA (R09292, EC 5.4.99.63). Catalysed by ethylmalonyl-CoA mutase: DVS28_a3923.
(7) (2S)-Methylsuccinyl-CoA => 2-Methylfumaryl-CoA. (2S)-Methylsuccinyl-CoA + Electron-transferring flavoprotein <=> 2-Methylfumaryl-CoA + Reduced electron-transferring flavoprotein (R09293, EC 1.3.8.12). Catalysed by (2S)-methylsuccinyl-CoA dehydrogenase: DVS28_a4047.
(8) 2-Methylfumaryl-CoA => L-erythro-3-Methylmalyl-CoA. Reaction R05076. No gene is listed for this step.
(9) L-erythro-3-Methylmalyl-CoA => Propanoyl-CoA + Glyoxylate. Propanoyl-CoA + Glyoxylate <=> L-erythro-3-Methylmalyl-CoA (R00934, EC 4.1.3.24). Catalysed by malyl-CoA/(S)-citramalyl-CoA lyase: DVS28_a0494.
(10) Glyoxylate <=> L-Malyl-CoA. L-Malyl-CoA <=> Acetyl-CoA + Glyoxylate (R00473, EC 4.1.3.24). Catalysed by malyl-CoA/(S)-citramalyl-CoA lyase: DVS28_a0494.
(11) L-Malyl-CoA => (S)-Malate. Reaction R10612. No gene is listed for this step.
(12) From the product of step 9: Propanoyl-CoA => (S)-Methylmalonyl-CoA. ATP + Propanoyl-CoA + HCO3- <=> ADP + Orthophosphate + (S)-Methylmalonyl-CoA (R01859, EC 6.4.1.3). Catalysed by propionyl-CoA carboxylase beta subunit: DVS28_a0922, DVS28_a2639; acetyl-CoA/propionyl-CoA/long-chain acyl-CoA carboxylase, biotin carboxylase, biotin carboxyl carrier protein: DVS28_a0908, DVS28_a4267.
(13) (S)-Methylmalonyl-CoA => (R)-Methylmalonyl-CoA. (R)-Methylmalonyl-CoA <=> (S)-Methylmalonyl-CoA (R02765, EC 5.1.99.1). Catalysed by methylmalonyl-CoA/ethylmalonyl-CoA epimerase: DVS28_a3736, DVS28_a4273.
(14) (R)-Methylmalonyl-CoA <=> Succinyl-CoA (R00833, EC 5.4.99.2). Catalysed by methylmalonyl-CoA mutase: DVS28_a0866.

Glyoxylate cycle (module M00012, partly present)
(1) Acetyl-CoA + Oxaloacetate <=> Citrate. Citrate + CoA <=> Acetyl-CoA + H2O + Oxaloacetate (R00351, EC 2.3.3.1). Catalysed by citrate synthase: DVS28_a3041.
(2) Citrate <=> cis-Aconitate. Citrate <=> cis-Aconitate + H2O (R01325, EC 4.2.1.3). Catalysed by aconitate hydratase: DVS28_a3224.
(3) cis-Aconitate <=> Isocitrate. Isocitrate <=> cis-Aconitate + H2O (R01900, EC 4.2.1.3). Catalysed by aconitate hydratase: DVS28_a3224.
(4) Isocitrate => Glyoxylate. Reaction R00479. No gene is listed for this step.
(5) Acetyl-CoA + Glyoxylate => (S)-Malate. (S)-Malate + CoA <=> Acetyl-CoA + H2O + Glyoxylate (R00472, EC 2.3.3.9). Catalysed by malate synthase: DVS28_a2773. Alternatively: Reaction R00473 (DVS28_a0494), as in step 10 of module M00373. Then: L-Malyl-CoA + H2O <=> (S)-Malate + CoA (R10612). No gene is listed for this reaction.
(6) (S)-Malate <=> Oxaloacetate. (S)-Malate + NAD+ <=> Oxaloacetate + NADH + H+ (R00342, EC 1.1.1.37). Catalysed by malate dehydrogenase: DVS28_a0830.

Further reactions
2-Phosphoglycolate => Glycolate. 2-Phosphoglycolate + H2O <=> Glycolate + Orthophosphate (R01334, EC 3.1.3.18). Catalysed by phosphoglycolate phosphatase: DVS28_a4065.
Glycolate + Oxygen <=> Glyoxylate + Hydrogen peroxide (R00475, EC 1.1.3.15). Catalysed by glycolate dehydrogenase FAD-linked subunit: DVS28_a1694, DVS28_a3232.
Hydrogen peroxide => Oxygen. 2 Hydrogen peroxide <=> Oxygen + 2 H2O (R00009, EC 1.11.1.6). Catalysed by catalase: DVS28_a4188.
Glyoxylate + L-Glutamate => 2-Oxoglutarate + Glycine. Glycine + 2-Oxoglutarate <=> Glyoxylate + L-Glutamate (R00372, EC 2.6.1.44). Catalysed by alanine-glyoxylate transaminase / serine-glyoxylate transaminase / serine-pyruvate transaminase: DVS28_a3969.
Glyoxylate => Glycine. L-Alanine + Glyoxylate <=> Pyruvate + Glycine (R00369, EC 2.6.1.44). Catalysed by alanine-glyoxylate transaminase / serine-glyoxylate transaminase / serine-pyruvate transaminase: DVS28_a3969.
Glycine => L-Serine. 5,10-Methylenetetrahydrofolate + Glycine + H2O <=> Tetrahydrofolate + L-Serine (R00945, EC 2.1.2.1). Catalysed by glycine hydroxymethyltransferase: DVS28_a0624, DVS28_a3767.
L-Serine + Glyoxylate <=> Hydroxypyruvate + Glycine (R00588, EC 2.6.1.45). Catalysed by alanine-glyoxylate transaminase / serine-glyoxylate transaminase / serine-pyruvate transaminase: DVS28_a3969.
Glycine => Ammonia. Glycine + Tetrahydrofolate + NAD+ <=> 5,10-Methylenetetrahydrofolate + Ammonia + CO2 + NADH + H+ (R01221, EC 1.4.1.27). Catalysed by glycine cleavage system P protein (glycine dehydrogenase): DVS28_a3023; dihydrolipoyl dehydrogenase: DVS28_a2273, DVS28_a3600; glycine cleavage system T protein (aminomethyltransferase): DVS28_a2274.
2-Oxoglutarate + Glyoxylate => 2-Hydroxy-3-oxoadipate. 2-Hydroxy-3-oxoadipate + CO2 <=> 2-Oxoglutarate + Glyoxylate (R00474, EC 2.2.1.5). Catalysed by multifunctional 2-oxoglutarate metabolism enzyme: DVS28_a4411.
Glycolate => Glyoxylate. Glycolate + Acceptor <=> Glyoxylate + Reduced acceptor (R00476, EC 1.1.99.14). Catalysed by glycolate dehydrogenase FAD-linked subunit: DVS28_a1694, DVS28_a3232.
L-Glutamate => L-Glutamine. ATP + L-Glutamate + Ammonia <=> ADP + Orthophosphate + L-Glutamine (R00253, EC 6.3.1.2). Catalysed by glutamine synthetase: DVS28_a2237, DVS28_a2244, DVS28_a2264.
L-Glutamine + 2-Oxoglutarate => L-Glutamate. 2 L-Glutamate + 2 Oxidized ferredoxin <=> L-Glutamine + 2-Oxoglutarate + 2 Reduced ferredoxin + 2 H+ (R00021, EC 1.4.7.1). Catalysed by glutamate synthase (ferredoxin): DVS28_a2831.
D-Glycerate => 2-Phospho-D-glycerate. D-Glycerate + ATP <=> 2-Phospho-D-glycerate + ADP (R08572, EC 2.7.1.165). Catalysed by glycerate 2-kinase: DVS28_a2279.
Acetate => Acetyl-CoA. ATP + Acetate + CoA <=> AMP + Diphosphate + Acetyl-CoA (R00235, EC 6.2.1.1). Catalysed by acetyl-CoA synthetase: DVS28_a0843.
N-Formylderivatives => Formate. 10-Formyltetrahydrofolate + H2O <=> Formate + Tetrahydrofolate (R00944, EC 3.5.1.10). Catalysed by formyltetrahydrofolate deformylase: DVS28_a4852.

Modules complete in this genome
Glycine cleavage system (M00621)
